SNPH
Organism: Homo sapiens
Evidence: text mining, prediction, high-throughput screens or automatic expansion of pathway diagrams; not curated as such by hand
Identifier: O15079
Protein name: Syntaphilin

Text-mined or predicted regulation:
CDK2 (Cyclin-dependent kinase 2) acts on SNPH [NetworKIN; PMID 17570479]
GSK3B (Glycogen synthase kinase-3 beta) acts on SNPH [NetworKIN; PMID 17570479]
MAPK10 (Mitogen-activated protein kinase 10) acts on SNPH [NetworKIN; PMID 17570479]
RPS6KA3 (Ribosomal protein S6 kinase alpha-3) acts on SNPH [NetworKIN; PMID 17570479]
Transcription factors without a cited paper, each regulates transcription of SNPH: CTCF, EGR1, ESR1, ETS1, FOS, HNF4A, ZNF263 [PAZAR, DoRothEA confidence D]